Organism: Volucribacter psittacicida. Proteins placed by automatic annotation (unreviewed entries).

Sub-pathway: 5-phospho-alpha-D-ribose 1-diphosphate from D-ribose 5-phosphate (route I)
Step 1 of 1: ribose-phosphate diphosphokinase (EC 2.7.6.1). Genes: prs (EV694_0526, A0A4R1GC56)
  D-ribose 5-phosphate + ATP = 5-phospho-alpha-D-ribose 1-diphosphate + AMP + H(+) [RHEA:15609]

Not placed at a step:
Member: phosphopentomutase (EC 5.4.2.7). Genes: deoB (EV694_0656, A0A4R1G8E8)
  alpha-D-ribose 1-phosphate = D-ribose 5-phosphate [RHEA:18793]
  2-deoxy-alpha-D-ribose 1-phosphate = 2-deoxy-D-ribose 5-phosphate [RHEA:27658]

Pathway: 5-phospho-alpha-D-ribose 1-diphosphate biosynthesis (metabolic intermediate biosynthesis) in Volucribacter psittacicida.
